NAD(+) biosynthesis in Actinomadura rubteroloni

Class: Cofactor biosynthesis. Proteins placed by automatic annotation (unreviewed entries).

Sub-pathway: iminoaspartate from L-aspartate (oxidase route)
Step 1 of 1: L-aspartate oxidase (EC 1.4.3.16). Genes: nadB_1 (BTM25_12590, A0A2P4UP74)
  L-aspartate + O2 = iminosuccinate + H2O2 [RHEA:25876]

Sub-pathway: nicotinate D-ribonucleotide from nicotinate
Step 1 of 1: nicotinate phosphoribosyltransferase (EC 6.3.4.21). Genes: pncB1 (BTM25_37970, A0A2P4UJD2)
  5-phospho-alpha-D-ribose 1-diphosphate + nicotinate + ATP + H2O = nicotinate beta-D-ribonucleotide + ADP + phosphate + diphosphate [RHEA:36163]

Sub-pathway: quinolinate from iminoaspartate
Step 1 of 1: quinolinate synthase (EC 2.5.1.72). Genes: nadA (BTM25_27900, A0A2P4UGH6)
  iminosuccinate + dihydroxyacetone phosphate = quinolinate + phosphate + 2 H2O + H(+) [RHEA:25888]

Sub-pathway: nicotinate D-ribonucleotide from quinolinate
Step 1 of 1: nicotinate-nucleotide diphosphorylase (carboxylating) (EC 2.4.2.19). Genes: nadC (BTM25_12600, A0A2P4UP85)
  nicotinate beta-D-ribonucleotide + CO2 + diphosphate = quinolinate + 5-phospho-alpha-D-ribose 1-diphosphate + 2 H(+) [RHEA:12733]

Sub-pathway: deamido-NAD(+) from nicotinate D-ribonucleotide
Step 1 of 1: nicotinate-nucleotide adenylyltransferase (EC 2.7.7.18). Genes: nadD (BTM25_22670, A0A2P4US25)
  nicotinate beta-D-ribonucleotide + ATP + H(+) = deamido-NAD(+) + diphosphate [RHEA:22860]

Sub-pathway: NAD(+) from deamido-NAD(+) (L-Gln route)
Step 1 of 1: NAD(+) synthase (glutamine-hydrolyzing) (EC 6.3.5.1). Genes: nadE (BTM25_28220, A0A2P4UGK1)
  deamido-NAD(+) + L-glutamine + ATP + H2O = L-glutamate + AMP + diphosphate + NAD(+) + H(+) [RHEA:24384]
